MapMan bin: Protein translocation > peroxisome > importomer translocation system > receptor polyubiquitination system
Species: Lotus japonicus
Database: MapMan bin assignment (PLAZA 5.0)
Identifier: 23.4.1.4
Parent bin: Protein translocation > peroxisome > importomer translocation system
Child terms with annotated genes: Protein translocation > peroxisome > importomer translocation system > receptor polyubiquitination system > component Pex2 (1); Protein translocation > peroxisome > importomer translocation system > receptor polyubiquitination system > component Pex10 (1)

Protein translocation > peroxisome > importomer translocation system > receptor polyubiquitination system > component Pex2 (1):
Lj3g0013088

Protein translocation > peroxisome > importomer translocation system > receptor polyubiquitination system > component Pex10 (1):
Lj5g0001901
